Urea degradation in Saccharopolyspora phatthalungensis

Class: Nitrogen metabolism. Proteins placed by automatic annotation (unreviewed entries).

Sub-pathway: CO(2) and NH(3) from urea (urease route)
Step 1 of 1: urease (EC 3.5.1.5). Genes: ureC (BJ970_001315, A0A840Q2H6), ureA (BJ970_001317, A0A840QAC7)
  urea + 2 H2O + H(+) = hydrogencarbonate + 2 NH4(+) [RHEA:20557]
